CMP-3-deoxy-D-manno-octulosonate biosynthesis in Centipeda infelix ATCC 43532

Class: Nucleotide-sugar biosynthesis. Proteins placed by automatic annotation (unreviewed entries).

Sub-pathway: CMP-3-deoxy-D-manno-octulosonate from 3-deoxy-D-manno-octulosonate and CTP
Step 1 of 1: 3-deoxy-manno-octulosonate cytidylyltransferase (EC 2.7.7.38). Genes: kdsB (HMPREF9334_01515, G5GQI4)
  3-deoxy-alpha-D-manno-oct-2-ulosonate + CTP = CMP-3-deoxy-beta-D-manno-octulosonate + diphosphate [RHEA:23448]
